Organism: Aegilops tauschii
Source: MapMan bin assignment (PLAZA 5.0)

Subgroup 1 (21):
AET3Gv20981100, AET7Gv20472300, AET3Gv20980400, AET3Gv20980300, AET1Gv20915400, AET4Gv20768600, AET1Gv20033500, AET1Gv20032400, AET1Gv20031900, AET1Gv20033000, AET1Gv20128600, AET6Gv20193500, AET1Gv20128900, AET4Gv20768300, AET0Gv20048800, AET2Gv20080300, AET4Gv20768500, AET7Gv20472400, AET5Gv20755400, AET1Gv20128700, AET2Gv20846700

Subgroup 2 (5):
AET3Gv20304400 AET1Gv21017200 AET6Gv20823700 AET6Gv20823800 AET6Gv20931100

MapMan bin: External stimuli response > pathogen > defense mechanisms > defensin activities
Identifier: 26.9.3.2
Parent bin: External stimuli response > pathogen > defense mechanisms
Child terms with annotated genes: External stimuli response > pathogen > defense mechanisms > defensin activities > defensin (PDF2) (21); External stimuli response > pathogen > defense mechanisms > defensin activities > defensin (PDF3) (5)
